Carbohydrate-active enzymes of one genome, by CAZy family (locus or protein name [GenBank protein]).
Glycoside Hydrolases (GH) in 59 proteins; GlycosylTransferases (GT) in 33 proteins; Polysaccharide Lyases (PL) in 3 proteins; Carbohydrate Esterases (CE) in 4 proteins; Auxiliary Activitys (AA) in 2 proteins; Carbohydrate-Binding Modules (CBM) in 12 proteins

GH1
  ACT6PZ_10875 [YAF21439.1]
  ACT6PZ_11130 [YAF21489.1]
  ACT6PZ_08405 [YAF20960.1]
  ACT6PZ_10755 [YAF21415.1]
  ACT6PZ_11115 [YAF21486.1]
  ACT6PZ_00340 [YAF21945.1]
  ACT6PZ_09050 [YAF21087.1]
  ACT6PZ_05315 [YAF22891.1]
  ACT6PZ_06285 [YAF23077.1]
GH2
  ACT6PZ_02550 [YAF22361.1]
  ACT6PZ_02975 [YAF22441.1]
GH3
  ACT6PZ_09035 [YAF21084.1]
  ACT6PZ_10865 [YAF21437.1]
GH4
  ACT6PZ_08400 [YAF20959.1]
  ACT6PZ_03290 [YAF22503.1]
GH13
  ACT6PZ_09785 [YAF21230.1]
  ACT6PZ_11545 (TreC) [YAF21570.1]
  ACT6PZ_05210 [YAF22872.1]
  ACT6PZ_11110 [YAF21485.1]
  ACT6PZ_02035 [YAF22265.1]
GH18+CBM12
  ACT6PZ_06480 [YAF23114.1]
GH18+CBM5
  ACT6PZ_11775 [YAF21615.1]
  ACT6PZ_07630 [YAF20811.1]
GH23
  ACT6PZ_00450 [YAF21967.1]
  ACT6PZ_09935 [YAF21260.1]
GH28
  ACT6PZ_12240 [YAF21705.1]
  ACT6PZ_12270 [YAF21710.1]
GH32
  ACT6PZ_05200 [YAF22870.1]
GH35
  ACT6PZ_09060 [YAF21089.1]
  ACT6PZ_05765 [YAF22977.1]
GH36
  ACT6PZ_02980 [YAF22442.1]
GH38
  ACT6PZ_09620 [YAF21198.1]
  ACT6PZ_12360 [YAF21728.1]
GH43
  ACT6PZ_06015 [YAF23026.1]
GH43+CBM91
  ACT6PZ_09550 [YAF21184.1]
  ACT6PZ_12250 [YAF21707.1]
GH65
  ACT6PZ_11355 [YAF21533.1]
  ACT6PZ_09750 [YAF21223.1]
GH73
  ACT6PZ_12700 [YAF21787.1]
  ACT6PZ_09495 [YAF21174.1]
  ACT6PZ_00945 [YAF22062.1]
  ACT6PZ_11505 [YAF21562.1]
  ACT6PZ_09490 [YAF21173.1]
GH73+CBM50
  ACT6PZ_01525 [YAF22172.1]
GH73+CBM50+CBM50+CBM50+CBM50+CBM50+CBM50
  ACT6PZ_12475 [YAF21750.1]
GH78
  ACT6PZ_01905 [YAF22240.1]
GH88
  ACT6PZ_03770 [YAF22592.1]
  ACT6PZ_05770 [YAF22978.1]
GH92
  ACT6PZ_12375 [YAF21731.1]
GH105
  ACT6PZ_04965 (BglB) [YAF22823.1]
  ACT6PZ_12275 [YAF21711.1]
GH123
  ACT6PZ_09065 [YAF21090.1]
GH125
  ACT6PZ_12365 [YAF21729.1]
GH154
  ACT6PZ_05755 [YAF22975.1]
  ACT6PZ_03775 [YAF22593.1]
GH170
  ACT6PZ_10770 [YAF21418.1]
  ACT6PZ_01455 [YAF22158.1]
  ACT6PZ_12200 [YAF21698.1]
GT2
  ACT6PZ_02005 [YAF22259.1]
  ACT6PZ_05150 [YAF22860.1]
  ACT6PZ_07400 [YAF20766.1]
  ACT6PZ_10465 [YAF21360.1]
  ACT6PZ_00255 [YAF21929.1]
  ACT6PZ_07410 [YAF20768.1]
  ACT6PZ_11215 [YAF21506.1]
  ACT6PZ_07470 [YAF20780.1]
  ACT6PZ_07490 [YAF20784.1]
  ACT6PZ_07505 [YAF20787.1]
GT2+GT2
  ACT6PZ_07460 [YAF20778.1]
GT4
  ACT6PZ_12900 [YAF21826.1]
  ACT6PZ_08565 [YAF20991.1]
  ACT6PZ_00190 [YAF21916.1]
  ACT6PZ_13035 [YAF21848.1]
  ACT6PZ_07710 [YAF20827.1]
  ACT6PZ_08530 [YAF20984.1]
  ACT6PZ_13060 [YAF21853.1]
  ACT6PZ_07705 [YAF20826.1]
  ACT6PZ_13065 [YAF21854.1]
  ACT6PZ_08550 [YAF20988.1]
GT8
  ACT6PZ_02440 [YAF22343.1]
  ACT6PZ_02435 [YAF22342.1]
GT26
  ACT6PZ_12880 [YAF21822.1]
  ACT6PZ_00185 [YAF21915.1]
GT28
  ACT6PZ_07235 (MurG) [YAF20735.1]
GT51
  ACT6PZ_01570 [YAF22181.1]
  ACT6PZ_08350 [YAF20950.1]
  ACT6PZ_12345 [YAF21725.1]
GT119
  ACT6PZ_10490 [YAF21365.1]
  ACT6PZ_02275 [YAF22313.1]
  ACT6PZ_01145 [YAF22102.1]
GTnc
  ACT6PZ_07405 [YAF20767.1]
PL8
  ACT6PZ_05830 [YAF22990.1]
PL9
  ACT6PZ_10365 [YAF21340.1]
PL33
  ACT6PZ_03790 [YAF22596.1]
CE4
  ACT6PZ_03815 [YAF22601.1]
CE8
  ACT6PZ_12260 (fragment) [YAF21709.1]
CE9
  ACT6PZ_00885 (NagA) [YAF22050.1]
CE12
  ACT6PZ_12325 [YAF21721.1]
AA10
  ACT6PZ_07635 [YAF20812.1]
  ACT6PZ_06470 [YAF23112.1]
CBM34+GH13
  ACT6PZ_02180 [YAF22294.1]
CBM50
  ACT6PZ_00850 [YAF22044.1]
  ACT6PZ_10190 [YAF21307.1]
  ACT6PZ_00550 [YAF21986.1]
  ACT6PZ_01280 [YAF22126.1]

Name of this entry: Enterococcus lactis IS_B17.